Zymosterol biosynthesis in Physeter macrocephalus

Class: Steroid biosynthesis. Proteins placed by automatic annotation (unreviewed entries).

Sub-pathway: zymosterol from lanosterol
Step 5 of 6: 3beta-hydroxysteroid 3-dehydrogenase (EC 1.1.1.270); 3beta-(or 20alpha)-hydroxysteroid dehydrogenase (EC 1.1.1.210); 17beta-estradiol 17-dehydrogenase (EC 1.1.1.62). Genes: HSD17B7 (A0A2Y9F3Q4)
  a 3beta-hydroxysteroid + NADP(+) = a 3-oxosteroid + NADPH + H(+) [RHEA:34787]
  3-dehydro-4alpha-methylzymosterol + NADPH + H(+) = 4alpha-methylzymosterol + NADP(+) [RHEA:36379]
  5alpha-androstane-3beta,17beta-diol + NADP(+) = 17beta-hydroxy-5alpha-androstan-3-one + NADPH + H(+) [RHEA:16297]
  4alpha-methyl-5alpha-cholest-7-en-3beta-ol + NADP(+) = 4alpha-methyl-5alpha-cholest-7-en-3-one + NADPH + H(+) [RHEA:18409]
  5alpha-cholest-8-en-3-one + NADPH + H(+) = 5alpha-cholest-8-en-3beta-ol + NADP(+) [RHEA:46852]
  17beta-estradiol + NADP(+) = estrone + NADPH + H(+) [RHEA:24616]
  zymosterone + NADPH + H(+) = zymosterol + NADP(+) [RHEA:33459]
  4alpha-methyl-5alpha-cholest-8-en-3-one + NADPH + H(+) = 4alpha-methyl-5alpha-cholest-8-en-3beta-ol + NADP(+) [RHEA:46832]
